Folate transport and metabolism - Brucella ceti TE28753-12
KEGG pathway bcee04981
Organism: Brucella ceti TE28753-12 (Prokaryotes > Bacteria > Alphaproteobacteria > Brucella)
Genes are placed on KEGG's reference pathway by orthology. The organism may not use every step.
Only part of this genome's gene assignments is listed here.
Class: Organismal Systems > Digestive system

Genes
  V568_100671: dihydrofolate reductase type 3 [K00287; EC 1.5.1.3]
  V568_102006: hypothetical protein [K00548; EC 2.1.1.13]
  V568_100670: Thymidylate synthase [K00560; EC 2.1.1.45]
  V568_101359: serine hydroxymethyltransferase [K00600; EC 2.1.2.1]
  V568_100338: 5,10-methenyltetrahydrofolate synthetase [K01934; EC 6.3.3.2]
